Pathway: Methane metabolism - Serratia grimesii
KEGG pathway sgri00680
Organism: Serratia grimesii (Prokaryotes > Bacteria > Enterobacteria > Serratia)
Derived from the reference map by orthology, which does not show that the pathway is active here.
Only part of this genome's gene assignments is listed here.
Class: Metabolism > Energy metabolism

[Serine biosynthesis, glycerate-3P => serine (module M00020, complete in this genome)]
1) 3-Phospho-D-glycerate => 3-Phosphonooxypyruvate. 3-Phospho-D-glycerate + NAD+ <=> 3-Phosphonooxypyruvate + NADH + H+ (R01513, EC 1.1.1.95). Catalysed by D-3-phosphoglycerate dehydrogenase / 2-oxoglutarate reductase: serA (SGBXF1_04023).
2) 3-Phosphonooxypyruvate => O-Phospho-L-serine. O-Phospho-L-serine + 2-Oxoglutarate <=> 3-Phosphonooxypyruvate + L-Glutamate (R04173, EC 2.6.1.52). Catalysed by phosphoserine aminotransferase: serC (SGBXF1_01671).
3) O-Phospho-L-serine => L-Serine. O-Phospho-L-serine + H2O <=> L-Serine + Orthophosphate (R00582, EC 3.1.3.3). Catalysed by phosphoserine phosphatase: serB_1 (SGBXF1_00604).

[Formaldehyde assimilation, xylulose monophosphate pathway (module M00344, partly present)]
1) Formaldehyde => Glycerone. Reaction R01440.
2) Glycerone => Glycerone phosphate. Reaction R01011.
3) Glycerone phosphate <=> D-Fructose 1,6-bisphosphate. D-Fructose 1,6-bisphosphate <=> Glycerone phosphate + D-Glyceraldehyde 3-phosphate (R01068, EC 4.1.2.13). Catalysed by fructose-bisphosphate aldolase, class II: fbaA_1 (SGBXF1_00960), fbaA_2 (SGBXF1_02291), fbaA_3 (SGBXF1_04045); fructose-bisphosphate aldolase, class I: fbaB (SGBXF1_03634).
4) D-Fructose 1,6-bisphosphate => D-Fructose 6-phosphate. D-Fructose 1,6-bisphosphate + H2O <=> D-Fructose 6-phosphate + Orthophosphate (R00762, EC 3.1.3.11). Catalysed by fructose-1,6-bisphosphatase II: glpX (SGBXF1_04706); fructose-1,6-bisphosphatase I: fbp (SGBXF1_00406).

[Further reactions]
* Glycine => L-Serine. 5,10-Methylenetetrahydrofolate + Glycine + H2O <=> Tetrahydrofolate + L-Serine (R00945, EC 2.1.2.1). Catalysed by glycine hydroxymethyltransferase: glyA (SGBXF1_03703).
* 2-Phospho-D-glycerate <=> Phosphoenolpyruvate. 2-Phospho-D-glycerate <=> Phosphoenolpyruvate + H2O (R00658, EC 4.2.1.11). Catalysed by enolase 1/2/3: eno (SGBXF1_00728).
* Phosphoenolpyruvate => Oxaloacetate. Orthophosphate + Oxaloacetate <=> H2O + Phosphoenolpyruvate + CO2 (R00345, EC 4.1.1.31). Catalysed by phosphoenolpyruvate carboxylase: ppc (SGBXF1_04690).
* Oxaloacetate => (S)-Malate. (S)-Malate + NAD+ <=> Oxaloacetate + NADH + H+ (R00342, EC 1.1.1.37). Catalysed by malate dehydrogenase: mdh (SGBXF1_00411).
* Acetate <=> Acetyl phosphate. ATP + Acetate <=> ADP + Acetyl phosphate (R00315, EC 2.7.2.1). Catalysed by acetate kinase: ackA (SGBXF1_03381).
* Acetyl phosphate <=> Acetyl-CoA. Acetyl-CoA + Orthophosphate <=> CoA + Acetyl phosphate (R00230, EC 2.3.1.8). Catalysed by phosphate acetyltransferase: pta (SGBXF1_03382).
* Acetate <=> Acetyl-CoA. ATP + Acetate + CoA <=> AMP + Diphosphate + Acetyl-CoA (R00235, EC 6.2.1.1). Catalysed by acetyl-CoA synthetase: acs (SGBXF1_00328).
* (2R)-O-Phospho-3-sulfolactate => (2R)-3-Sulfolactate. (2R)-O-Phospho-3-sulfolactate + H2O <=> (2R)-3-Sulfolactate + Orthophosphate (R05789, EC 3.1.3.71). Catalysed by 2-phosphosulfolactate phosphatase: comB (SGBXF1_02365).
* (2R)-3-Sulfolactate => 3-Sulfopyruvate. (2R)-3-Sulfolactate + NAD+ <=> 3-Sulfopyruvate + NADH + H+ (R07136, EC 1.1.1.37). Catalysed by malate dehydrogenase: mdh.
* D-Fructose 6-phosphate => D-Fructose 1,6-bisphosphate. ATP + D-Fructose 6-phosphate <=> ADP + D-Fructose 1,6-bisphosphate (R00756, EC 2.7.1.11). Catalysed by 6-phosphofructokinase 1: pfkA_1 (SGBXF1_02294), pfkA_2 (SGBXF1_04714).
* L-Serine => 5,10-Methylenetetrahydromethanopterin. L-Serine + 5,6,7,8-Tetrahydromethanopterin <=> 5,10-Methylenetetrahydromethanopterin + Glycine + H2O (R09099, EC 2.1.2.1). Catalysed by glycine hydroxymethyltransferase: glyA.
* 2-Phospho-D-glycerate <=> 3-Phospho-D-glycerate (R01518, EC 5.4.2.11, 5.4.2.12). Catalysed by 2,3-bisphosphoglycerate-dependent phosphoglycerate mutase: gpmA (SGBXF1_01227); 2,3-bisphosphoglycerate-independent phosphoglycerate mutase: gpmI (SGBXF1_04727); 2,3-bisphosphoglycerate-dependent phosphoglycerate mutase: pspA_1 (SGBXF1_00617).
* Formate => CO2. Formate + NAD+ <=> H+ + CO2 + NADH (R00519, EC 1.17.1.9). Catalysed by formate dehydrogenase major subunit: fdoG_2 (SGBXF1_00087); formate dehydrogenase iron-sulfur subunit: fdoH (SGBXF1_00088); formate dehydrogenase subunit gamma: fdoI (SGBXF1_00089).
* CO2 => Formate. CO2 + Hydrogen <=> Formate (R12754, EC 1.17.98.5). Catalysed by formate dehydrogenase (hydrogenase) / hydrogen-dependent carbon dioxide reductase: fdhF_1 (SGBXF1_02448).
* Pyruvate => Phosphoenolpyruvate. ATP + Pyruvate + H2O <=> AMP + Phosphoenolpyruvate + Orthophosphate (R00199, EC 2.7.9.2). Catalysed by pyruvate, water dikinase: ppsA (SGBXF1_02196).
* S-(Hydroxymethyl)glutathione => S-Formylglutathione. S-(Hydroxymethyl)glutathione + NAD+ <=> S-Formylglutathione + NADH + H+ (R06983, EC 1.1.1.284). Catalysed by S-(hydroxymethyl)glutathione dehydrogenase / alcohol dehydrogenase: frmA (SGBXF1_01521).
* S-Formylglutathione => Formate. S-Formylglutathione + H2O <=> Formate + Glutathione (R00527, EC 3.1.2.12). Catalysed by S-formylglutathione hydrolase: yeiG (SGBXF1_01520).
* Trimethylamine N-oxide => Trimethylamine. Trimethylamine + 2 Ferricytochrome c + H2O <=> Trimethylamine N-oxide + 2 Ferrocytochrome c + 2 H+ (R02560, EC 1.7.2.3). Catalysed by trimethylamine-N-oxide reductase (cytochrome c): dmsA (SGBXF1_03274).

[Other genes on the map]
* torY (SGBXF1_03273): trimethylamine-N-oxide reductase (cytochrome c), cytochrome c-type subunit TorC [K03532]

[Modules complete in this genome]
* Serine biosynthesis, glycerate-3P => serine (M00020)
